Guanine degradation in Nesterenkonia xinjiangensis

Class: Purine metabolism. Proteins placed by automatic annotation (unreviewed entries).

Other members. Genes: HNR09_000175 (A0A7Z0GJU6)
